CoA synthesis in Finegoldia magna BVS033A4
Subsystem of AGORA2 Finegoldia magna BVS033A4, a genome-scale metabolic model of Finegoldia magna BVS033A4, version 2.01. It holds 9 reactions and 7 genes.

1. acyl-carrier protein synthase, EC 2.7.8.7
   apoprotein + Coenzyme A => acyl carrier protein + proton + adenosine 3,5-bismonophosphate(4-)  (cytosol)
   Genes: HMPREF9289_RS03365

2. 2-dehydropantoate 2-reductase, EC 1.1.1.169
   2-Dehydropantoate + proton + Nicotinamide adenine dinucleotide phosphate - reduced => Nicotinamide adenine dinucleotide phosphate + (R)-Pantoate  (cytosol)
   Genes: 866773.4.1171.peg

3. Pantothenate Kinase, EC 2.7.1.33
   ATP + (R)-Pantothenate => D-4-Phosphopantothenate + ADP + proton  (cytosol)
   Genes: 866773.4.1451_9.peg

4. Phosphopantothenate-Cysteine Ligase, EC 6.3.2.-, 6.3.2.5
   D-4-Phosphopantothenate + ATP + L-cysteine => N-((R)-4-Phosphopantothenoyl)-L-cysteine + AMP + proton + Diphosphate  (cytosol)
   Genes: HMPREF9289_RS02250

5. Phosphopantothenoylcysteine Decarboxylase, EC 4.1.1.36
   N-((R)-4-Phosphopantothenoyl)-L-cysteine + proton => Carbon dioxide + Pantetheine 4-phosphate  (cytosol)
   Genes: 866773.4.442.peg

6. Phosphopantetheine Adenylyltransferase (Ec 2.7.7.3)
   ATP + proton + Pantetheine 4-phosphate => Dephospho-CoA + Diphosphate  (cytosol)
   Genes: 866773.4.423_15.peg

7. Dephospho Coenzyme A Kinase, EC 2.7.1.24
   ATP + Dephospho-CoA => ADP + Coenzyme A + proton  (cytosol)
   Genes: 866773.4.1777_12.peg

8. ATP:Pantothenate 4-Phosphotransferase, EC 2.7.1.33
   ATP + pantetheine <=> ADP + proton + Pantetheine 4-phosphate  (cytosol)
   Genes: 866773.4.1451_9.peg

9. (R)-4-Phosphopantothenate:L-Cysteine Ligase Ec:6.3.2.5
   D-4-Phosphopantothenate + CTP + L-cysteine => N-((R)-4-Phosphopantothenoyl)-L-cysteine + CMP + proton + Diphosphate  (cytosol)
   Genes: 866773.4.442.peg

Genes: HMPREF9289_RS03365, 866773.4.1777_12.peg, 866773.4.1171.peg, 866773.4.1451_9.peg, 866773.4.442.peg, HMPREF9289_RS02250, 866773.4.423_15.peg